A KEGG organism pathway
Organism: Latimeria chalumnae (coelacanth) (Eukaryotes > Animals > Fishes > Coelacanthiformes)
Derived from the reference map by orthology, which does not show that the pathway is active here.

Reaction sequence 1
1. GTP => Formamidopyrimidine nucleoside triphosphate. GTP + H2O <=> Formamidopyrimidine nucleoside triphosphate (R00428, EC 3.5.4.16). Catalysed by GTP cyclohydrolase IA: GCH2 (102359447), GCH1 (102363256).
2. Formamidopyrimidine nucleoside triphosphate => 2,5-Diaminopyrimidine nucleoside triphosphate. Formamidopyrimidine nucleoside triphosphate + H2O <=> 2,5-Diaminopyrimidine nucleoside triphosphate + Formate (R05046, EC 3.5.4.16). Catalysed by GTP cyclohydrolase IA: GCH2, GCH1.
3. 2,5-Diaminopyrimidine nucleoside triphosphate <=> 2,5-Diamino-6-(5'-triphosphoryl-3',4'-trihydroxy-2'-oxopentyl)-amino-4-oxopyrimidine (R05048, EC 3.5.4.16). Catalysed by GTP cyclohydrolase IA: GCH2, GCH1.
4. 2,5-Diamino-6-(5'-triphosphoryl-3',4'-trihydroxy-2'-oxopentyl)-amino-4-oxopyrimidine => 7,8-Dihydroneopterin 3'-triphosphate. 7,8-Dihydroneopterin 3'-triphosphate + H2O <=> 2,5-Diamino-6-(5'-triphosphoryl-3',4'-trihydroxy-2'-oxopentyl)-amino-4-oxopyrimidine (R04639, EC 3.5.4.16). Catalysed by GTP cyclohydrolase IA: GCH2, GCH1.
5. 7,8-Dihydroneopterin 3'-triphosphate => 6-Pyruvoyltetrahydropterin. 7,8-Dihydroneopterin 3'-triphosphate <=> 6-Pyruvoyltetrahydropterin + Triphosphate (R04286, EC 4.2.3.12). Catalysed by 6-pyruvoyltetrahydropterin/6-carboxytetrahydropterin synthase: PTS (102364321).
6. 6-Pyruvoyltetrahydropterin => Tetrahydrobiopterin. Tetrahydrobiopterin + 2 NADP+ <=> 6-Pyruvoyltetrahydropterin + 2 NADPH + 2 H+ (R08208, EC 1.1.1.153). Catalysed by sepiapterin reductase: 102345265, SPRA (102356207).

Reaction sequence 2
1. GTP => (8S)-3',8-Cyclo-7,8-dihydroguanosine 5'-triphosphate. GTP + S-Adenosyl-L-methionine + Reduced acceptor <=> (8S)-3',8-Cyclo-7,8-dihydroguanosine 5'-triphosphate + 5'-Deoxyadenosine + L-Methionine + Acceptor (R09394, EC 4.1.99.22). Catalysed by GTP 3',8-cyclase / cyclic pyranopterin monophosphate synthase: MOCS1 (102359338).
2. (8S)-3',8-Cyclo-7,8-dihydroguanosine 5'-triphosphate => Precursor Z. (8S)-3',8-Cyclo-7,8-dihydroguanosine 5'-triphosphate + H2O <=> Precursor Z + Diphosphate (R11372, EC 4.6.1.17). Catalysed by GTP 3',8-cyclase / cyclic pyranopterin monophosphate synthase: MOCS1.
3. Precursor Z => Molybdopterin. Precursor Z + 2 Thiocarboxy-[sulfur-carrier protein] <=> Molybdopterin + 2 Sulfur-carrier protein (R09395, EC 2.8.1.12). Catalysed by molybdopterin synthase catalytic subunit: 102354338.
4. Molybdopterin => Adenylated molybdopterin. ATP + Molybdopterin <=> Diphosphate + Adenylated molybdopterin (R09726, EC 2.7.7.75). Catalysed by gephyrin: GPHN (102346974).
5. Adenylated molybdopterin => Molybdoenzyme molybdenum cofactor. Adenylated molybdopterin + Molybdate <=> Molybdoenzyme molybdenum cofactor + AMP + H2O (R09735, EC 2.10.1.1). Catalysed by gephyrin: GPHN.

Reaction sequence 3 (genes listed for only part of it)
1. GTP => Formamidopyrimidine nucleoside triphosphate. Reaction R00428 (GCH2, GCH1), as in step 1 of reaction sequence 1.
2. Formamidopyrimidine nucleoside triphosphate => 2,5-Diaminopyrimidine nucleoside triphosphate. Reaction R05046 (GCH2, GCH1), as in step 2 of reaction sequence 1.
3. 2,5-Diaminopyrimidine nucleoside triphosphate => 2,5-Diamino-6-(5'-triphosphoryl-3',4'-trihydroxy-2'-oxopentyl)-amino-4-oxopyrimidine. Reaction R05048 (GCH2, GCH1), as in step 3 of reaction sequence 1.
4. 2,5-Diamino-6-(5'-triphosphoryl-3',4'-trihydroxy-2'-oxopentyl)-amino-4-oxopyrimidine => 7,8-Dihydroneopterin 3'-triphosphate. Reaction R04639 (GCH2, GCH1), as in step 4 of reaction sequence 1.
5. 7,8-Dihydroneopterin 3'-triphosphate => Dihydroneopterin phosphate. Reaction R04638. No gene is listed for this step.
6. Dihydroneopterin phosphate => 7,8-Dihydroneopterin. Reaction R04621. No gene is listed for this step.
* Alternative to steps 5-6: 7,8-Dihydroneopterin 3'-triphosphate => 7,8-Dihydroneopterin. 7,8-Dihydroneopterin 3'-triphosphate + 3 H2O <=> 7,8-Dihydroneopterin + 3 Orthophosphate (R04620, EC 3.1.3.1). Catalysed by alkaline phosphatase: ALPL (102351723), ALPI (102353981), 102354239, ALP3 (102366786).
7. 7,8-Dihydroneopterin => 6-(Hydroxymethyl)-7,8-dihydropterin. Reaction R03504. No gene is listed for this step.
8. 6-(Hydroxymethyl)-7,8-dihydropterin => 6-Hydroxymethyl-7,8-dihydropterin diphosphate. Reaction R03503. No gene is listed for this step.
9. From the product of step 7: 6-(Hydroxymethyl)-7,8-dihydropterin => Dihydropteroate. Reaction R03066. No gene is listed for this step.
10. From the product of step 8: 6-Hydroxymethyl-7,8-dihydropterin diphosphate => Dihydropteroate. Reaction R03067. No gene is listed for this step.
11. Dihydropteroate => Dihydrofolate. ATP + Dihydropteroate + L-Glutamate <=> ADP + Orthophosphate + Dihydrofolate (R02237, EC 6.3.2.17). Catalysed by folylpolyglutamate synthase: FPGS (102366080).
12. Dihydrofolate <=> Tetrahydrofolate. Tetrahydrofolate + NAD+ <=> Dihydrofolate + NADH + H+ (R00936, EC 1.5.1.3). Catalysed by dihydrofolate reductase: ZGC:153031 (102346348), DHFR (102350992). Alternatively: Tetrahydrofolate + NADP+ <=> Dihydrofolate + NADPH + H+ (R00939, EC 1.5.1.3). Catalysed by dihydrofolate reductase: ZGC:153031, DHFR.

Further reactions
* 7,8-Dihydroneopterin 3'-triphosphate => 6-Carboxy-5,6,7,8-tetrahydropterin. 7,8-Dihydroneopterin 3'-triphosphate + H2O <=> 6-Carboxy-5,6,7,8-tetrahydropterin + Acetaldehyde + Triphosphate (R09959, EC 4.1.2.50). Catalysed by 6-pyruvoyltetrahydropterin/6-carboxytetrahydropterin synthase: PTS.
* Dihydrofolate <=> Folate. Dihydrofolate + NAD+ <=> Folate + NADH + H+ (R02235, EC 1.5.1.3). Catalysed by dihydrofolate reductase: ZGC:153031, DHFR.
* Folate => Tetrahydrofolate. Tetrahydrofolate + 2 NAD+ <=> Folate + 2 NADH + 2 H+ (R00937, EC 1.5.1.3). Catalysed by dihydrofolate reductase: ZGC:153031, DHFR.
* Tetrahydrofolate <=> THF-L-glutamate. ATP + Tetrahydrofolate + L-Glutamate <=> ADP + Orthophosphate + THF-L-glutamate (R00942, EC 6.3.2.17). Catalysed by folylpolyglutamate synthase: FPGS.
* Folate => Tetrahydrofolate. Tetrahydrofolate + 2 NADP+ <=> Folate + 2 NADPH + 2 H+ (R00940, EC 1.5.1.3). Catalysed by dihydrofolate reductase: ZGC:153031, DHFR.
* Dihydrofolate <=> Folate. Dihydrofolate + NADP+ <=> Folate + NADPH + H+ (R02236, EC 1.5.1.3). Catalysed by dihydrofolate reductase: ZGC:153031, DHFR.
* 6-Pyruvoyltetrahydropterin => 6-Lactoyl-5,6,7,8-tetrahydropterin. 6-Lactoyl-5,6,7,8-tetrahydropterin + NADP+ <=> 6-Pyruvoyltetrahydropterin + NADPH + H+ (R04285, EC 1.1.1.184, 1.1.1.21). Catalysed by aldehyde reductase: AKR1B1 (102361295); carbonyl reductase 1: CBR1L (102349061), CBR1 (102367136).
* 6-Lactoyl-5,6,7,8-tetrahydropterin => Tetrahydrobiopterin. Tetrahydrobiopterin + NADP+ <=> 6-Lactoyl-5,6,7,8-tetrahydropterin + NADPH + H+ (R01813, EC 1.1.1.153). Catalysed by sepiapterin reductase: 102345265, SPRA.
* Tetrahydrobiopterin => 4a-Hydroxytetrahydrobiopterin. L-Phenylalanine + Tetrahydrobiopterin + Oxygen <=> L-Tyrosine + 4a-Hydroxytetrahydrobiopterin (R07211, EC 1.14.16.1). Catalysed by phenylalanine-4-hydroxylase: PAH (102350205).
* 4a-Hydroxytetrahydrobiopterin => Dihydrobiopterin. 4a-Hydroxytetrahydrobiopterin <=> Dihydrobiopterin + H2O (R04734, EC 4.2.1.96). Catalysed by 4a-hydroxytetrahydrobiopterin dehydratase: PCBD2 (102348403), PCBD1 (102363554).
* Dihydrobiopterin <=> Tetrahydrobiopterin. Dihydrobiopterin + NADH + H+ <=> Tetrahydrobiopterin + NAD+ (R01793, EC 1.5.1.34). Catalysed by dihydropteridine reductase: QDPR (102346090).
* Tetrahydrobiopterin => 4a-Hydroxytetrahydrobiopterin. L-Tryptophan + Tetrahydrobiopterin + Oxygen <=> 5-Hydroxy-L-tryptophan + 4a-Hydroxytetrahydrobiopterin (R07213, EC 1.14.16.4). Catalysed by tryptophan 5-monooxygenase: TPH1A (102362567), TPH2 (102363250).
* Dihydrobiopterin <=> Tetrahydrobiopterin. Dihydrobiopterin + NADPH + H+ <=> Tetrahydrobiopterin + NADP+ (R01794, EC 1.5.1.34). Catalysed by dihydropteridine reductase: QDPR.
* 7,8-Dihydrobiopterin => Tetrahydrobiopterin. Tetrahydrobiopterin + NADP+ <=> 7,8-Dihydrobiopterin + NADPH + H+ (R11765, EC 1.5.1.3). Catalysed by dihydrofolate reductase: ZGC:153031, DHFR.
* Sepiapterin => 7,8-Dihydrobiopterin. 7,8-Dihydrobiopterin + NADP+ <=> Sepiapterin + NADPH + H+ (R02975, EC 1.1.1.153, 1.1.1.184). Catalysed by sepiapterin reductase: 102345265, SPRA; carbonyl reductase 1: CBR1L, CBR1.
* 6-Pyruvoyltetrahydropterin => 6-(1'-Hydroxy-2'-oxopropyl)-tetrahydropterin. 6-(1'-Hydroxy-2'-oxopropyl)-tetrahydropterin + NADP+ <=> 6-Pyruvoyltetrahydropterin + NADPH + H+ (R11763, EC 1.1.1.153). Catalysed by sepiapterin reductase: 102345265, SPRA.
* 6-(1'-Hydroxy-2'-oxopropyl)-tetrahydropterin => Tetrahydrobiopterin. Tetrahydrobiopterin + NADP+ <=> 6-(1'-Hydroxy-2'-oxopropyl)-tetrahydropterin + NADPH + H+ (R11764, EC 1.1.1.21). Catalysed by aldehyde reductase: AKR1B1.
* Molybdoenzyme molybdenum cofactor => Thio-molybdenum cofactor. Molybdoenzyme molybdenum cofactor + L-Cysteine + Reduced acceptor + H+ <=> Thio-molybdenum cofactor + L-Alanine + H2O + Acceptor (R11583, EC 2.8.1.9). Catalysed by molybdenum cofactor sulfurtransferase: MOCOS (102345152).
* THF-polyglutamate <=> THF-polyglutamate. ATP + THF-polyglutamate(n) + L-Glutamate <=> ADP + Orthophosphate + THF-polyglutamate(n+1) (R04241, EC 6.3.2.17). Catalysed by folylpolyglutamate synthase: FPGS.
* THF-polyglutamate => Tetrahydrofolate. THF-polyglutamate + (n-1) H2O <=> Tetrahydrofolate + (n-1) L-Glutamate (R04242, EC 3.4.19.9). Catalysed by gamma-glutamyl hydrolase: ZGC:171566 (102357327).

This pathway is Folate biosynthesis - Latimeria chalumnae (coelacanth).
KEGG pathway lcm00790
Class: Metabolism > Metabolism of cofactors and vitamins

Modules complete in this genome
* Tetrahydrobiopterin biosynthesis, GTP => BH4 (M00842)
* Molybdenum cofactor biosynthesis, GTP => molybdenum cofactor (M00880)
